# Cell cycle organisation > cell cycle control > cyclin-dependent regulation > cyclin activities > cyclin (CYCA)

Organism: Brassica oleracea
Source: MapMan bin assignment (PLAZA 5.0)

Genes assigned to this bin (17):
- BolC5t30116H
- BolC6t35299H
- BolC9t59381H
- BolC2t07857H
- BolC8t52035H
- BolC2t06800H
- BolC5t33718H
- BolC2t09747H
- BolC1t03729H
- BolC5t32366H
- BolC8t47500H
- BolC5t32327H
- BolC6t38076H
- BolC6t40427H
- BolC6t40173H
- BolC8t47501H
- BolC3t15983H

Identifier: 13.1.1.1.1
Parent bin: Cell cycle organisation > cell cycle control > cyclin-dependent regulation > cyclin activities
